CDP-diacylglycerol biosynthesis in Haliaeetus albicilla

Class: Phospholipid metabolism. Proteins placed by automatic annotation (unreviewed entries).

Sub-pathway: CDP-diacylglycerol from sn-glycerol 3-phosphate
Step 3 of 3: phosphatidate cytidylyltransferase (EC 2.7.7.41). Genes: Cds1 (HALALB_R08727, A0A7K7NND7)
  a 1,2-diacyl-sn-glycero-3-phosphate + CTP + H(+) = a CDP-1,2-diacyl-sn-glycerol + diphosphate [RHEA:16229]
  1-hexadecanoyl-2-(5Z,8Z,11Z,14Z-eicosatetraenoyl)-sn-glycero-3-phosphate + CTP + H(+) = 1-hexadecanoyl-2-(5Z,8Z,11Z,14Z-eicosatetraenoyl)-sn-glycero-3-cytidine-5'-diphosphate + diphosphate [RHEA:45652]
  1,2-di-(9Z-octadecenoyl)-sn-glycero-3-phosphate + CTP + H(+) = 1,2-di-(9Z-octadecenoyl)-sn-glycero-3-cytidine-5'-diphosphate + diphosphate [RHEA:45676]
  1-octadecanoyl-2-(4Z,7Z,10Z,13Z,16Z,19Z-docosahexaenoyl)-sn-glycero-3-phosphate + CTP + H(+) = 1-octadecanoyl-2-(4Z,7Z,10Z,13Z,16Z,19Z-docosahexaenoyl)-sn-glycero-3-cytidine-5'-diphosphate + diphosphate [RHEA:45668]
  1-octadecanoyl-2-(9Z-octadecenoyl)-sn-glycero-3-phosphate + CTP + H(+) = 1-octadecanoyl-2-(9Z-octadecenoyl)-sn-glycero-3-cytidine-5'-diphosphate + diphosphate [RHEA:45664]
  1,2-di-(9Z,12Z-octadecadienoyl)-sn-glycero-3-phosphate + CTP + H(+) = 1,2-di-(9Z,12Z-octadecadienoyl)-sn-glycero-3-cytidine-5'-diphosphate + diphosphate [RHEA:45672]
  1,2-di-(5Z,8Z,11Z,14Z)-eicosatetraenoyl-sn-glycero-3-phosphate + CTP + H(+) = 1,2-di-(5Z,8Z,11Z,14Z-eicosatetraenoyl)-sn-glycero-3-cytidine-5'-diphosphate + diphosphate [RHEA:45656]
  1-octadecanoyl-2-(9Z,12Z-octadecadienoyl)-sn-glycero-3-phosphate + CTP + H(+) = 1-octadecanoyl-2-(9Z,12Z-octadecadienoyl)-sn-glycero-3-cytidine-5'-diphosphate + diphosphate [RHEA:45660]
  1-octadecanoyl-2-(5Z,8Z,11Z,14Z-eicosatetraenoyl)-sn-glycero-3-phosphate + CTP + H(+) = 1-octadecanoyl-2-(5Z,8Z,11Z,14Z-eicosatetraenoyl)-sn-glycero-3-cytidine-5'-diphosphate + diphosphate [RHEA:45648]
Step 3 of 3: phosphatidate cytidylyltransferase (EC 2.7.7.41). Genes: Cds2 (HALALB_R09359, A0A7K7NJH9)
  a 1,2-diacyl-sn-glycero-3-phosphate + CTP + H(+) = a CDP-1,2-diacyl-sn-glycerol + diphosphate [RHEA:16229]
  1-octadecanoyl-2-(4Z,7Z,10Z,13Z,16Z,19Z-docosahexaenoyl)-sn-glycero-3-phosphate + CTP + H(+) = 1-octadecanoyl-2-(4Z,7Z,10Z,13Z,16Z,19Z-docosahexaenoyl)-sn-glycero-3-cytidine-5'-diphosphate + diphosphate [RHEA:45668]
  1-hexadecanoyl-2-(5Z,8Z,11Z,14Z-eicosatetraenoyl)-sn-glycero-3-phosphate + CTP + H(+) = 1-hexadecanoyl-2-(5Z,8Z,11Z,14Z-eicosatetraenoyl)-sn-glycero-3-cytidine-5'-diphosphate + diphosphate [RHEA:45652]
  1,2-di-(9Z,12Z-octadecadienoyl)-sn-glycero-3-phosphate + CTP + H(+) = 1,2-di-(9Z,12Z-octadecadienoyl)-sn-glycero-3-cytidine-5'-diphosphate + diphosphate [RHEA:45672]
  1-octadecanoyl-2-(9Z-octadecenoyl)-sn-glycero-3-phosphate + CTP + H(+) = 1-octadecanoyl-2-(9Z-octadecenoyl)-sn-glycero-3-cytidine-5'-diphosphate + diphosphate [RHEA:45664]
  1,2-di-(9Z-octadecenoyl)-sn-glycero-3-phosphate + CTP + H(+) = 1,2-di-(9Z-octadecenoyl)-sn-glycero-3-cytidine-5'-diphosphate + diphosphate [RHEA:45676]
  1-octadecanoyl-2-(5Z,8Z,11Z,14Z-eicosatetraenoyl)-sn-glycero-3-phosphate + CTP + H(+) = 1-octadecanoyl-2-(5Z,8Z,11Z,14Z-eicosatetraenoyl)-sn-glycero-3-cytidine-5'-diphosphate + diphosphate [RHEA:45648]
  1,2-di-(5Z,8Z,11Z,14Z)-eicosatetraenoyl-sn-glycero-3-phosphate + CTP + H(+) = 1,2-di-(5Z,8Z,11Z,14Z-eicosatetraenoyl)-sn-glycero-3-cytidine-5'-diphosphate + diphosphate [RHEA:45656]
  1-octadecanoyl-2-(9Z,12Z-octadecadienoyl)-sn-glycero-3-phosphate + CTP + H(+) = 1-octadecanoyl-2-(9Z,12Z-octadecadienoyl)-sn-glycero-3-cytidine-5'-diphosphate + diphosphate [RHEA:45660]

Not placed at a step:
Other members. Genes: Tamm41_1 (HALALB_R01472, A0A7K7NVE7)
